MapMan bin: Cytoskeleton organisation > microfilament network > actin polymerisation > Arp2/3 actin polymerization initiation complex > component ArpC2
Species: Lotus japonicus
Database: MapMan bin assignment (PLAZA 5.0)
Identifier: 20.2.2.1.4
Parent bin: Cytoskeleton organisation > microfilament network > actin polymerisation > Arp2/3 actin polymerization initiation complex

Genes assigned to this bin (2):
- Lj4g0007006
- Lj6g0020536
